# Vitamin B6 metabolism - Dokdonella aquatica MW10
KEGG pathway daqt00750
Organism: Dokdonella aquatica MW10 (Prokaryotes > Bacteria > other Gammaproteobacteria > Lysobacterales)
The steps and any description are KEGG's general ones. This genome's genes are matched to them by orthology.
Only part of this genome's gene assignments is listed here.
Class: Metabolism > Metabolism of cofactors and vitamins

[Reactions]
O-Phospho-4-hydroxy-L-threonine => 2-Amino-3-oxo-4-phosphonooxybutyrate. O-Phospho-4-hydroxy-L-threonine + NAD+ <=> 2-Amino-3-oxo-4-phosphonooxybutyrate + NADH + H+ (R05681, EC 1.1.1.262). Catalysed by 4-hydroxythreonine-4-phosphate dehydrogenase: pdxA (ACQQ2N_12620).
2-Amino-3-oxo-4-phosphonooxybutyrate => 3-Amino-2-oxopropyl phosphate. 2-Amino-3-oxo-4-phosphonooxybutyrate <=> 3-Amino-2-oxopropyl phosphate + CO2 (R07406, EC 1.1.1.262). Catalysed by 4-hydroxythreonine-4-phosphate dehydrogenase: pdxA.
